Phosphatidylethanolamine biosynthesis in Gigaspora margarita

Class: Phospholipid metabolism. Proteins placed by automatic annotation (unreviewed entries).

Sub-pathway: phosphatidylethanolamine from CDP-diacylglycerol
Step 2 of 2: phosphatidylserine decarboxylase (EC 4.1.1.65). Genes: PSD2 (F8M41_010982, A0A8H3X2Q9), PSD1 (F8M41_001246, A0A8H3XG75)
  a 1,2-diacyl-sn-glycero-3-phospho-L-serine + H(+) = a 1,2-diacyl-sn-glycero-3-phosphoethanolamine + CO2 [RHEA:20828]

Not placed at a step:
Other members. Genes: F8M41_010864 (A0A8H3X2W9), F8M41_002890 (A0A8H3XDL7), F8M41_001246 (A0A8H3XEN5)
